Triacylglycerol biosynthesis in Arenimonas fontis

Class: Glycerolipid metabolism. Proteins placed by automatic annotation (unreviewed entries).

Member: diacylglycerol O-acyltransferase (EC 2.3.1.20). Genes: F0415_00840 (A0A5B2ZG93)
  an acyl-CoA + a 1,2-diacyl-sn-glycerol = a triacyl-sn-glycerol + CoA [RHEA:10868]
